Propanoate metabolism in Cohnella laeviribosi DSM 21336
Subsystem of AGORA2 Cohnella laeviribosi DSM 21336, a genome-scale metabolic model of Cohnella laeviribosi DSM 21336, version 2.01. It holds 4 reactions and 6 genes.

1. Acetoacetyl Coenzyme A:Acetate Coa-Transferase (AACOAT), EC 6.2.1.16
   Acetoacetate + ATP + CoA -> Acetoacetyl-CoA + AMP + Diphosphate  (cytosol)
   Genes: (F560_RS0115065 or F560_RS0115905 or F560_RS0101855) and unknown gene

2. 2-Oxobutanoate formate lyase (OBTFL), EC 2.3.1.54
   2-Oxobutanoate + CoA -> Formate + Propanoyl-CoA  (cytosol)
   Genes: F560_RS0110205

3. Propionate kinase (PPAKr), EC 2.7.2.1
   ADP + Propanoyl phosphate <-> ATP + Propionate  (cytosol)
   Genes: F560_RS0109100

4. Acetate Coenzyme A Ligase (ADP-Forming) (ACCOAL), EC 6.2.1.13
   ATP + CoA + Propionate -> ADP + phosphate + Propanoyl-CoA  (cytosol)
   Genes: F560_RS0117605 and unknown gene